Gut microbiome atlas model msp_0863: Steroid hormone biosynthesis
Organism: unclassified Lachnospiraceae (metagenomic species pangenome msp_0863)
8 reactions.
The model file names no subsystems; reactions are grouped by the subsystem or pathway that their identifiers have in BiGG, VMH, KEGG or MetaCyc, so a group may be only a fragment of its pathway.

reaction | equation | compartment | EC | gene rule | PMID
3beta-Hydroxyandrost-5-en-17-one 3-sulfate sulfohydrolase | H2O + Dehydroepiandrosterone sulfate -> Sulfate + H+ + DHA | cytosol | 3.1.6.2 | - | -
Cholesterol-sulfate sulfohydrolase | Sulfate + Cholesterol <-> H2O + Cholesterol sulfate | cytosol | 3.1.6.2 | - | -
Pregnenolone-sulfate sulfohydrolase | Sulfate + Pregnenolone <-> H2O + Pregnenolone sulfate | cytosol | 3.1.6.2 | - | -
Estrone 3-sulfate sulfohydrolase | H2O + Estrone 3-sulfate -> Sulfate + H+ + Estrone | cytosol | 3.1.6.1 | - | -
Cortolone:NAD+ oxidoreductase | NADH + H+ + Urocortisone -> NAD + Cortolone | cytosol | 1.1.1.53 | - | -
Cortol:NAD+ oxidoreductase | NADH + H+ + Urocortisol -> NAD + Cortol | cytosol | 1.1.1.53 | - | -
3alpha,20alpha,21-Trihydroxy-5beta-pregnane-11-one:NAD+ | NADH + H+ + 5beta-Pregnane-3alpha,21-diol-11,20-dione -> NAD + 3alpha,20alpha,21-Trihydroxy-5beta-pregnane-11-one | cytosol | 1.1.1.53 | - | -
Pregnanediol:NAD+ oxidoreductase | NADH + H+ + 3alpha-Hydroxy-5beta-pregnane-20-one -> NAD + Diol | cytosol | 1.1.1.53 | - | -